Coenzyme metabolism > iron-sulfur cluster assembly machinery > plastidial SUF system > assembly phase
Lotus japonicus, MapMan bin assignment (MapMan store resource 543)

Identifier: 7.11.1.1
Parent bin: Coenzyme metabolism > iron-sulfur cluster assembly machinery > plastidial SUF system
Child terms with annotated genes: Coenzyme metabolism > iron-sulfur cluster assembly machinery > plastidial SUF system > assembly phase > SUF-BCD scaffold complex (3); Coenzyme metabolism > iron-sulfur cluster assembly machinery > plastidial SUF system > assembly phase > SUF-SE sulfur transfer complex (1); Coenzyme metabolism > iron-sulfur cluster assembly machinery > plastidial SUF system > assembly phase > glutaredoxin maturation factor (GRXS14) (1); Coenzyme metabolism > iron-sulfur cluster assembly machinery > plastidial SUF system > assembly phase > glutaredoxin maturation factor (GRXS16) (1); Coenzyme metabolism > iron-sulfur cluster assembly machinery > plastidial SUF system > assembly phase > redox-dependent maturation factor (SUF-E1/BolA1) (2)

Coenzyme metabolism > iron-sulfur cluster assembly machinery > plastidial SUF system > assembly phase > SUF-BCD scaffold complex (3):
- lotjagi2g1v0415600
- lotjagi4g1v0439800
- lotjagi5g1v0068200

Coenzyme metabolism > iron-sulfur cluster assembly machinery > plastidial SUF system > assembly phase > SUF-SE sulfur transfer complex (1):
- lotjagi6g1v0275200

Coenzyme metabolism > iron-sulfur cluster assembly machinery > plastidial SUF system > assembly phase > glutaredoxin maturation factor (GRXS14) (1):
lotjagi1g1v0483500

Coenzyme metabolism > iron-sulfur cluster assembly machinery > plastidial SUF system > assembly phase > glutaredoxin maturation factor (GRXS16) (1):
lotjagi3g1v0194300

Coenzyme metabolism > iron-sulfur cluster assembly machinery > plastidial SUF system > assembly phase > redox-dependent maturation factor (SUF-E1/BolA1) (2):
lotjagi2g1v0181300, lotjagi3g1v0389100
